# Photosynthesis > calvin cycle > ribulose-1,5-bisphosphat carboxylase/oxygenase (RuBisCo) activity > RuBisCo heterodimer

Organism: Quercus lobata
Source: MapMan bin assignment (PLAZA 5.0)

Photosynthesis > calvin cycle > ribulose-1,5-bisphosphat carboxylase/oxygenase (RuBisCo) activity > RuBisCo heterodimer > large subunit (2):
- QL93p0311_0021
- QL93p0403_0058

Photosynthesis > calvin cycle > ribulose-1,5-bisphosphat carboxylase/oxygenase (RuBisCo) activity > RuBisCo heterodimer > small subunit (2):
- LOC115962089 (ribulose bisphosphate carboxylase small chain clone 512-like)
- LOC115975822 (ribulose bisphosphate carboxylase small chain, chloroplastic-like)

Identifier: 1.2.1.1
Parent bin: Photosynthesis > calvin cycle > ribulose-1,5-bisphosphat carboxylase/oxygenase (RuBisCo) activity
Child terms with annotated genes: Photosynthesis > calvin cycle > ribulose-1,5-bisphosphat carboxylase/oxygenase (RuBisCo) activity > RuBisCo heterodimer > large subunit (2); Photosynthesis > calvin cycle > ribulose-1,5-bisphosphat carboxylase/oxygenase (RuBisCo) activity > RuBisCo heterodimer > small subunit (2)
